# DNA replication - Actinomyces lilanjuaniae
KEGG pathway alil03030
Organism: Actinomyces lilanjuaniae (Prokaryotes > Bacteria > Actinomycetota > Actinomyces)
The steps and any description are KEGG's general ones. This genome's genes are matched to them by orthology.
Only part of this genome's gene assignments is listed here.
Class: Genetic Information Processing > Replication and repair

[Genes]
* dnaB (D5R93_12700): replicative DNA helicase [K02314; EC 5.6.2.3]
* polA (D5R93_07005): DNA polymerase I [K02335; EC 2.7.7.7]
* D5R93_00010: DNA polymerase III subunit beta [K02338; EC 2.7.7.7]
* D5R93_08020: DNA polymerase III subunit delta [K02340; EC 2.7.7.7]
* D5R93_12005: DNA polymerase III subunit delta' [K02341; EC 2.7.7.7]
* D5R93_01590: 3'-5' exonuclease [K02342; EC 2.7.7.7]
* D5R93_03465: DNA polymerase III subunit epsilon [K02342; EC 2.7.7.7]
* D5R93_07425: DEDD exnuclease domain-containing protein [K02342; EC 2.7.7.7]
* dnaX (D5R93_00805): DNA polymerase III subunit gamma/tau [K02343; EC 2.7.7.7]
* D5R93_08930: single-stranded DNA-binding protein [K03111]
